Organism: Sandaracinobacteroides saxicola. Proteins placed by automatic annotation (unreviewed entries).

Sub-pathway: L-threonine from L-aspartate
Step 1 of 5: aspartate kinase (EC 2.7.2.4). Genes: H3309_14485 (A0A7G5IGN1)
  L-aspartate + ATP = 4-phospho-L-aspartate + ADP [RHEA:23776]
Step 2 of 5: aspartate-semialdehyde dehydrogenase (EC 1.2.1.11). Genes: asd (H3309_06280, A0A7G5IL23)
  L-aspartate 4-semialdehyde + phosphate + NADP(+) = 4-phospho-L-aspartate + NADPH + H(+) [RHEA:24284]
Step 4 of 5: homoserine kinase (EC 2.7.1.39). Genes: thrB (H3309_04070, A0A7G5IJY2)
  L-homoserine + ATP = O-phospho-L-homoserine + ADP + H(+) [RHEA:13985]
Step 5 of 5: threonine synthase (EC 4.2.3.1). Genes: H3309_15195 (A0A7G5IGZ2)
  O-phospho-L-homoserine + H2O = L-threonine + phosphate [RHEA:10840]

Not placed at a step:
Other members. Genes: H3309_14730 (A0A7G5IGR4)

Pathway: L-threonine biosynthesis (amino-acid biosynthesis) in Sandaracinobacteroides saxicola.
